Ribosome 30S subunit in Candidatus Competibacteraceae bacterium

Genome GCA_016699715.1 (Gammaproteobacteria); 21 of 21 orthologous groups present.

- RpsA, Ribosomal protein S1 (COG0539): IPM89_04260 (QQS55044.1, 557 aa)
- RpsB, Ribosomal protein S2 (COG0052): IPM89_07170 (QQS55554.1, 252 aa)
- RpsC, Ribosomal protein S3 (COG0092): IPM89_08815 (QQS53035.1, 227 aa)
- RpsD, Ribosomal protein S4 or related protein (COG0522): IPM89_08725 (QQS53017.1, 206 aa)
- RpsE, Ribosomal protein S5 (COG0098): IPM89_08760 (QQS53024.1, 169 aa)
- RpsF, Ribosomal protein S6 (COG0360): IPM89_05400 (QQS55245.1, 144 aa)
- RpsG, Ribosomal protein S7 (COG0049): IPM89_08865 (QQS53045.1, 156 aa)
- RpsH, Ribosomal protein S8 (COG0096): IPM89_08775 (QQS53027.1, 132 aa)
- RpsI, Ribosomal protein S9 (COG0103): IPM89_02885 (QQS54805.1, 130 aa)
- RpsJ, Ribosomal protein S10 (COG0051): IPM89_08850 (QQS53042.1, 104 aa)
- RpsK, Ribosomal protein S11 (COG0100): IPM89_08730 (QQS53018.1, 129 aa)
- RpsL, Ribosomal protein S12 (COG0048): IPM89_08870 (QQS53046.1, 124 aa)
- RpsM, Ribosomal protein S13 (COG0099): IPM89_08735 (QQS53019.1, 118 aa)
- RpsN, Ribosomal protein S14 (COG0199): IPM89_08780 (QQS53028.1, 101 aa)
- RpsO, Ribosomal protein S15P/S13E (COG0184): IPM89_16005 (QQS54268.1, 89 aa)
- RpsP, Ribosomal protein S16 (COG0228): IPM89_01690 (QQS54600.1, 85 aa)
- RpsQ, Ribosomal protein S17 (COG0186): IPM89_08800 (QQS53032.1, 86 aa)
- RpsR, Ribosomal protein S18 (COG0238): IPM89_05410 (QQS55247.1, 74 aa)
- RpsS, Ribosomal protein S19 (COG0185): IPM89_08825 (QQS53037.1, 90 aa)
- RpsT, Ribosomal protein S20 (COG0268): IPM89_09720 (QQS53191.1, 89 aa)
- RpsU, Ribosomal protein S21 (COG0828): IPM89_11505 (QQS53499.1, 71 aa)
